Dekkera_bruxellensis (Yeast-Species-GEMs, originalModels): genome-scale metabolic model of Brettanomyces bruxellensis

The model has 3726 reactions, 2667 metabolites and 992 genes. Metabolites by compartment: cytoplasm 858, mitochondrion 306, extracellular 252, endoplasmic reticulum membrane 236, lipid particle 145, mitochondrial membrane 145, endoplasmic reticulum 132, peroxisome 122, cell envelope 121, vacuolar membrane 86, nucleus 80, Golgi membrane 71, Golgi 61, vacuole 52.

Subsystems (reactions, genes):
- Reactions with no subsystem: 1737, 391
- Biosynthesis of secondary metabolites: 548, 271
- Glycerophospholipid metabolism: 542, 36
- Glycerolipid metabolism: 331, 26
- Biosynthesis of antibiotics: 263, 201
- Exchange and demand reactions: 246, 0
- Phosphatidylinositol signaling system: 193, 18
- Inositol phosphate metabolism: 191, 19
- Biosynthesis of amino acids: 130, 113
- Steroid biosynthesis: 115, 23
- Carbon metabolism: 88, 97
- Fatty acid metabolism: 88, 20
- Peroxisome: 82, 18
- Fatty acid degradation: 81, 15
- Purine metabolism: 80, 57
- Sphingolipid metabolism: 76, 12
- Biosynthesis of unsaturated fatty acids: 70, 9
- Gluconeogenesis: 64, 56
- Glycolysis: 64, 56
- Pyrimidine metabolism: 53, 27
- 2-Oxocarboxylic acid metabolism: 52, 34
- Cysteine and methionine metabolism: 45, 34
- Pyruvate metabolism: 42, 42
- Valine, leucine and isoleucine degradation: 42, 16
- Glycine, serine and threonine metabolism: 36, 30
- Terpenoid backbone biosynthesis: 36, 15
- Aminoacyl-tRNA biosynthesis: 34, 35
- Tyrosine metabolism: 33, 18
- Autophagy - yeast: 33, 12
- Fatty acid elongation: 32, 6
- Arginine and proline metabolism: 31, 17
- Phenylalanine, tyrosine and tryptophan biosynthesis: 31, 19
- Alanine, aspartate and glutamate metabolism: 30, 25
- MAPK signaling pathway - yeast: 28, 11
- Nicotinate and nicotinamide metabolism: 26, 23
- Fatty acid biosynthesis: 26, 11
- Endocytosis: 24, 2
- Pantothenate and CoA biosynthesis: 23, 18
- Tryptophan metabolism: 23, 15
- Glyoxylate and dicarboxylate metabolism: 23, 22
- Citrate cycle (TCA cycle): 23, 29
- Amino sugar and nucleotide sugar metabolism: 21, 24
- Glutathione metabolism: 21, 25
- Valine, leucine and isoleucine biosynthesis: 20, 11
- Pentose phosphate pathway: 20, 25
- Arginine biosynthesis: 20, 14
- Histidine metabolism: 19, 12
- Phenylalanine metabolism: 19, 13
- Starch and sucrose metabolism: 18, 38
- beta-Alanine metabolism: 18, 12
- Fructose and mannose metabolism: 18, 20
- Phosphonate and phosphinate metabolism: 18, 4
- One carbon pool by folate: 17, 16
- Lysine biosynthesis: 16, 15
- Phagosome: 16, 3
- Mitophagy - yeast: 16, 1
- AGE-RAGE signaling pathway in diabetic complications: 16, 1
- Sulfur metabolism: 15, 16
- Propanoate metabolism: 15, 18
- Lysine degradation: 15, 10
- Porphyrin and chlorophyll metabolism: 14, 13
- Pentose and glucuronate interconversions: 14, 11
- Thiamine metabolism: 13, 13
- Galactose metabolism: 13, 19
- Riboflavin metabolism: 11, 11
- Butanoate metabolism: 10, 8
- Folate biosynthesis: 10, 7
- Ubiquinone and other terpenoid-quinone biosynthesis: 10, 11
- Selenocompound metabolism: 10, 14
- ABC transporters: 10, 2
- Oxidative phosphorylation: 9, 12
- Biotin metabolism: 9, 6
- Autophagy - other: 8, 2
- Vitamin B6 metabolism: 7, 3
- Glycosylphosphatidylinositol (GPI)-anchor biosynthesis: 5, 6
- Meiosis - yeast: 5, 21
- Synthesis and degradation of ketone bodies: 4, 2
- Nitrogen metabolism: 4, 5
- C5-Branched dibasic acid metabolism: 3, 3
- Longevity regulating pathway - multiple species: 3, 7
- Monobactam biosynthesis: 3, 3
- N-Glycan biosynthesis: 3, 3
- RNA degradation: 3, 7
- Taurine and hypotaurine metabolism: 3, 3
- Sesquiterpenoid and triterpenoid biosynthesis: 3, 2
- Atrazine degradation: 2, 1
- Various types of N-glycan biosynthesis: 2, 5
- Other types of O-glycan biosynthesis: 2, 9
- Carbapenem biosynthesis: 2, 2
- Cell cycle - yeast: 1, 4
- Mannose type O-glycan biosynthesis: 1, 5
- Sulfur relay system: 1, 3

Biomass reaction biomass pseudoreaction: 55.3 ATP + 55.3 H2O + lipid + protein + carbohydrate + RNA + DNA + cofactor + ion => 55.3 ADP + biomass + 55.3 H+ + 55.3 phosphate